Organism: Arabidopsis thaliana
Source: MapMan bin assignment (MapMan store resource 532)

Endomembrane system (21):
- AT4G20310 (Peptidase M50 family protein)
- PS2
- AT3G52640 (Zn-dependent exopeptidases superfamily protein)
- AT2G31440 (gamma-secretase subunit APH1-like protein)
- SPPL4 (SIGNAL PEPTIDE PEPTIDASE-LIKE 4)
- AT4G04200 (Microsomal signal peptidase 25 kDa subunit (SPC25))
- SPPL5 (SIGNAL PEPTIDE PEPTIDASE-LIKE 5)
- S1P (SITE-1 protease)
- AT2G22425 (Microsomal signal peptidase 12 kDa subunit (SPC12))
- AT4G40042 (Microsomal signal peptidase 12 kDa subunit (SPC12))
- AT3G15710 (Peptidase S24/S26A/S26B/S26C family protein)
- PS1
- AT3G05230 (Signal peptidase subunit)
- AT2G39960 (Microsomal signal peptidase 25 kDa subunit (SPC25))
- SPP
- AT5G27430 (Signal peptidase subunit)
- AT1G52600 (Peptidase S24/S26A/S26B/S26C family protein)
- SPPL1 (SIGNAL PEPTIDE PEPTIDASE-LIKE 1)
- AT5G09310 (gamma-secretase subunit)
- SPPL3 (SIGNAL PEPTIDE PEPTIDASE-LIKE 3)
- SPPL2 (SIGNAL PEPTIDE PEPTIDASE-LIKE 2)

Mitochondrion (13):
AT1G09300, AT1G23465, AT1G29960, AT1G51980, AT1G53530, AT3G03420, AT3G08980, AT4G29490, AT5G51540, MPPalpha, MPPBETA, PREP1, PREP2

Plastid (11):
EGY1, PLSP1, Plsp2A, AT3G57680, TPP, SPP, AT1G05140, EGY2, ARASP, AT5G46390, AT4G17740

MapMan bin: Protein modification > targeting peptide maturation
Identifier: 18.11
Parent bin: Protein modification
Child terms with annotated genes: Protein modification > targeting peptide maturation > endomembrane system (21); Protein modification > targeting peptide maturation > mitochondrion (13); Protein modification > targeting peptide maturation > plastid (11)
